One subsystem of AGORA2 Bifidobacterium asteroides DSM 20089, a genome-scale metabolic model of Bifidobacterium asteroides DSM 20089, version 2.01: 11 reactions and 10 genes.

1. adenylsuccinate lyase, EC 4.3.2.2
   N6-(1,2-Dicarboxyethyl)-AMP ⇌ AMP + Fumarate  (cytosol)
   Genes: purB [BA20089_RS04810]

2. adenylosuccinate lyase, EC 4.3.2.2
   (S)-2-[5-Amino-1-(5-phospho-D-ribosyl)imidazole-4-carboxamido]succinate ⇌ 5-Amino-1-(5-Phospho-D-ribosyl)imidazole-4-carboxamide + Fumarate  (cytosol)
   Genes: purB [BA20089_RS04810]

3. Phosphoribosylaminoimidazolecarboxamide Formyltransferase, EC 2.1.2.3
   10-Formyltetrahydrofolate + 5-Amino-1-(5-Phospho-D-ribosyl)imidazole-4-carboxamide ⇌ 5-Formamido-1-(5-phospho-D-ribosyl)imidazole-4-carboxamide + 5,6,7,8-Tetrahydrofolate  (cytosol)
   Genes: purH [BA20089_RS03215] and purH [BA20089_RS03215]

4. IMP Cyclohydrolase, EC 2.1.2.3, 3.5.4.10
   H2O + IMP ⇌ 5-Formamido-1-(5-phospho-D-ribosyl)imidazole-4-carboxamide  (cytosol)
   Genes: purH [BA20089_RS03215] and purH [BA20089_RS03215]

5. Glutamine Phosphoribosyldiphosphate Amidotransferase, EC 2.4.2.14
   L-glutamine + H2O + 5-Phospho-alpha-D-ribose 1-diphosphate → L-glutamate + Diphosphate + 5-Phospho-beta-D-ribosylamine  (cytosol)
   Genes: purF [BA20089_RS05080]

6. phosphoribosylglycinamide synthetase, EC 6.3.4.13
   ATP + Glycine + 5-Phospho-beta-D-ribosylamine → ADP + N1-(5-Phospho-D-ribosyl)glycinamide + H+ + phosphate  (cytosol)
   Genes: purD [BA20089_RS05090]

7. GAR transformylase-T, EC 2.1.2.-
   ATP + Formate + N1-(5-Phospho-D-ribosyl)glycinamide → ADP + N2-Formyl-N1-(5-phospho-D-ribosyl)glycinamide + H+ + phosphate  (cytosol)
   Genes: purT [BA20089_RS05065]

8. Phosphoribosylformylglycinamidine Synthase, EC 6.3.5.3
   ATP + N2-Formyl-N1-(5-phospho-D-ribosyl)glycinamide + L-glutamine + H2O → ADP + 2-(Formamido)-N1-(5-phospho-D-ribosyl)acetamidine + L-glutamate + H+ + phosphate  (cytosol)
   Genes: BA20089_RS05075 and BA20089_RS05075 and unknown gene

9. phosphoribosylaminoimidazole synthase, EC 6.3.3.1
   ATP + 2-(Formamido)-N1-(5-phospho-D-ribosyl)acetamidine → ADP + 5-amino-1-(5-phospho-D-ribosyl)imidazole + 2 H+ + phosphate  (cytosol)
   Genes: purM [BA20089_RS05085]

10. Phosphoribosylaminoimidazole carboxylase, EC 4.1.1.21
   5-amino-1-(5-phospho-D-ribosyl)imidazole + ATP + Bicarbonate → 5-amino-1-(5-phospho-D-ribosyl)imidazole-4-carboxylate + ADP + H+ + phosphate  (cytosol)
   Genes: purK [BA20089_RS05120] and purE [BA20089_RS05125]

11. phosphoribosylaminoimidazolesuccinocarboxamide synthase, EC 6.3.2.6
   5-amino-1-(5-phospho-D-ribosyl)imidazole-4-carboxylate + L-aspartate + ATP → (S)-2-[5-Amino-1-(5-phospho-D-ribosyl)imidazole-4-carboxamido]succinate + ADP + H+ + phosphate  (cytosol)
   Genes: purC [BA20089_RS05070]

Genes: purB, purH, purK, purE, purT, purF, purD, purM, purC, BA20089_RS05075

Subsystem: Purine synthesis